Organism: Rattus norvegicus (translated from human by orthology)

Regulation collected from pathway and interaction resources:
- Binding partners, no direction known: A0A0G2K4X8 [HINT, HPRD, IntAct, Lit-BM-17, SPIKE; PMID 10531035, 10531037, 11238952, 15070733, 20596027, 22632967, 33961781, 19398581, 22388891, 26087183, 27705803, 16189514]; Cul1 [HINT, HPRD, InnateDB, IntAct, SPIKE; PMID 14603323, 23108047, 21145461]

Target: Fbxw2
Identifier: A0A8I6ABP5